A KEGG organism pathway
Organism: Paenibacillus lentus (Prokaryotes > Bacteria > Bacilli > Paenibacillus)
Projected from a reference pathway through KEGG orthologs, so not all of it need apply to this organism.

Reactions:
- L-Alanine <=> D-Alanine (R00401, EC 5.1.1.1). Catalysed by alanine racemase: alr (EIM92_09910).
- D-Alanine => D-Alanyl-D-alanine. ATP + 2 D-Alanine <=> ADP + Orthophosphate + D-Alanyl-D-alanine (R01150, EC 6.3.2.4). Catalysed by D-alanine-D-alanine ligase: EIM92_00260.
- D-Glutamine => D-Glutamate. D-Glutamine + H2O <=> D-Glutamate + Ammonia (R01579, EC 3.5.1.2). Catalysed by phosphoribosylformylglycinamidine synthase subunit PurQ / glutaminase: purQ (EIM92_23240).
- D-Glutamate => UDP-N-acetylmuramoyl-L-alanyl-D-glutamate. ATP + UDP-N-acetylmuramoyl-L-alanine + D-Glutamate <=> ADP + Orthophosphate + UDP-N-acetylmuramoyl-L-alanyl-D-glutamate (R02783, EC 6.3.2.9). Catalysed by UDP-N-acetylmuramoylalanine--D-glutamate ligase: EIM92_12580.
- L-Glutamate <=> D-Glutamate (R00260, EC 5.1.1.3). Catalysed by glutamate racemase: racE (EIM92_19255).
- LL-2,6-Diaminoheptanedioate <=> meso-2,6-Diaminoheptanedioate (R02735, EC 5.1.1.7). Catalysed by diaminopimelate epimerase: EIM92_13150.
- meso-2,6-Diaminoheptanedioate => L-Lysine. meso-2,6-Diaminoheptanedioate <=> L-Lysine + CO2 (R00451, EC 4.1.1.20). Catalysed by diaminopimelate decarboxylase: lysA (EIM92_13855).

Name of this pathway: D-Amino acid metabolism - Paenibacillus lentus
KEGG pathway plen00470
Class: Metabolism > Metabolism of other amino acids
